# Tyrosine metabolism - Persicobacter psychrovividus
KEGG pathway ppsv00350
Organism: Persicobacter psychrovividus (Prokaryotes > Bacteria > Bacteroidota > Persicobacter)
Genes are placed on KEGG's reference pathway by orthology. The organism may not use every step.
Class: Metabolism > Amino acid metabolism

Tyrosine degradation, tyrosine => homogentisate (module M00044, partly present)
Step 1: L-Tyrosine <=> 3-(4-Hydroxyphenyl)pyruvate. L-Tyrosine + 2-Oxoglutarate <=> 3-(4-Hydroxyphenyl)pyruvate + L-Glutamate (R00734, EC 2.6.1.1, 2.6.1.9). Catalysed by aspartate aminotransferase: aspC1 (PEPS_03510); histidinol-phosphate aminotransferase: hisC (PEPS_21380).
Step 2: 3-(4-Hydroxyphenyl)pyruvate => Homogentisate. 3-(4-Hydroxyphenyl)pyruvate + Oxygen <=> Homogentisate + CO2 (R02521, EC 1.13.11.27). Catalysed by 4-hydroxyphenylpyruvate dioxygenase: hppD (PEPS_10780).
Step 3: Homogentisate => 4-Maleylacetoacetate. Homogentisate + Oxygen <=> 4-Maleylacetoacetate (R02519, EC 1.13.11.5). Catalysed by homogentisate 1,2-dioxygenase: hmgA (PEPS_10770).
Step 4: 4-Maleylacetoacetate => 4-Fumarylacetoacetate. Reaction R03181. No gene is listed for this step.
Step 5: 4-Fumarylacetoacetate => Acetoacetate + Fumarate. Acetoacetate + Fumarate <=> 4-Fumarylacetoacetate + H2O (R01364, EC 3.7.1.2). Catalysed by fumarylacetoacetase: hmgB (PEPS_10790).

Further reactions
Succinate semialdehyde => Succinate. Succinate semialdehyde + NAD+ + H2O <=> Succinate + NADH + H+ (R00713, EC 1.2.1.16). Catalysed by succinate-semialdehyde dehydrogenase / glutarate-semialdehyde dehydrogenase: PEPS_40250.
Succinate semialdehyde => Succinate. Succinate semialdehyde + NADP+ + H2O <=> Succinate + NADPH + H+ (R00714, EC 1.2.1.16, 1.2.1.79). Catalysed by succinate-semialdehyde dehydrogenase / glutarate-semialdehyde dehydrogenase: PEPS_40250.
3,4-Dihydroxyphenylethyleneglycol <=> 3,4-Dihydroxymandelaldehyde. 3,4-Dihydroxyphenylethyleneglycol + NAD+ <=> 3,4-Dihydroxymandelaldehyde + NADH + H+ (R04880, EC 1.1.1.1). Catalysed by acetaldehyde dehydrogenase / alcohol dehydrogenase: adhE (PEPS_14670); alcohol dehydrogenase: PEPS_26130.
